EMBL GEMs Desulfoluna spongiiphila AA1: Lipids
Organism: Desulfoluna spongiiphila AA1
6 reactions and 4 genes.
The model file names no subsystems; reactions are grouped by the subsystem or pathway that their identifiers have in BiGG, VMH, KEGG or MetaCyc, so a group may be only a fragment of its pathway.

1. Acetyl CoA C acyltransferase  decanoyl CoA (ACACT5r_1), EC 2.3.1.16
   Acetyl-CoA + Decanoyl CoA <=> 3-Oxododecanoyl-CoA + CoA  (cytosol)
   Genes: WP_092210376.1

2. Acetyl CoA C acyltransferase  dodecanoyl CoA (ACACT6r_1)
   Acetyl-CoA + Dodecanoyl CoA n C120CoA <=> 3-Oxotetradecanoyl-CoA + CoA  (cytosol)
   Genes: WP_092210376.1

3. Acyl CoA dehydrogenase  2 methylbutnoyl CoA (ACOAD20), EC 1.3.99.2
   O2 + 2 2-Methylbutanoyl-CoA => 2 H2O + 2 Trans-2-Methylbut-2-enoyl-CoA  (cytosol)
   Genes: WP_092211631.1

4. Acyl CoA dehydrogenase  decanoyl CoA (ACOAD4_1), EC 1.1.1, 1.3.99.3
   NAD+ + Decanoyl CoA <=> Trans-Dec-2-enoyl-CoA + H+ + NADH  (cytosol)
   Genes: WP_092211099.1 or WP_092211631.1

5. Acyl CoA dehydrogenase  dodecanoyl CoA (ACOAD5_1)
   NAD+ + Dodecanoyl CoA n C120CoA <=> H+ + NADH + Trans Dodec 2 enoyl CoA  (cytosol)
   Genes: WP_092211099.1 or WP_092211631.1

6. 3 hydroxyacyl CoA dehydrogenase (HACOADr)
   NAD+ + 3-Hydroxy-2-methylpropanoate => H+ + NADH + S Methylmalonate semialdehyde  (cytosol)
   Genes: WP_092213172.1